A KEGG organism pathway
Organism: Sphingopyxis sp. J-6 (Prokaryotes > Bacteria > Alphaproteobacteria > Sphingopyxis)
Genes are placed on KEGG's reference pathway by orthology. The organism may not use every step.

Genes:
- V6U71_19070: epoxide hydrolase family protein [K21159]

Name of this pathway: Biosynthesis of enediyne antibiotics - Sphingopyxis sp. J-6
KEGG pathway spjj01059
Class: Metabolism > Metabolism of terpenoids and polyketides

Enediyne natural products are potent antitumor antibiotics produced by a variety of Actinomycetes. Enediyne has a unique structure consisting of three building blocks: aromatic, sugar and enediyne core. The enediyne core contains two acetylenic groups conjugated to a double bond in a 9- or 10-membered ring, and it is synthesized by an iterative type I polyketide synthase and other tailoring proteins. The 10-membered enediyne such as calicheamicin also contains an allylic trisulfide group, which acts as a trigger for diradical formation. This diagram shows the biosynthesis of C-1027, maduropeptin, neocarzinostatin, kedarcidin and calicheamicin. Some aromatic moieties are synthesized via iterative type I polyketide synthases, and others are derived from chorismate and aromatic amino acids such as tyrosine and azatyrosine. Finally, the aromatic and sugar building blocks are attached to the enediyne core by acyltransferases, condensation enzymes and glucosyltransferases.
